N-acetylneuraminate degradation in Lactobacillus rodentium

Class: Amino-sugar metabolism. Proteins placed by automatic annotation (unreviewed entries).

Sub-pathway: D-fructose 6-phosphate from N-acetylneuraminate
Step 3 of 5: N-acylglucosamine-6-phosphate 2-epimerase (EC 5.1.3.9). Genes: nanE (LrDSM24759_07550, A0A2Z6T7V2)
  an N-acyl-D-glucosamine 6-phosphate = an N-acyl-D-mannosamine 6-phosphate [RHEA:23932]
Step 5 of 5: glucosamine-6-phosphate deaminase (EC 3.5.99.6). Genes: nagB (LrDSM24759_07950, A0A2Z6T7X3)
  alpha-D-glucosamine 6-phosphate + H2O = beta-D-fructose 6-phosphate + NH4(+) [RHEA:12172]
